C5-Branched dibasic acid metabolism in Pandoraea pulmonicola
Subsystem of 93221.13 (emmamglass/ProbioticsAndWomensHealth), a genome-scale metabolic model of Pandoraea pulmonicola. It holds 6 reactions and 14 genes.
The model file names no subsystems; reactions are grouped by the subsystem or pathway that their identifiers have in BiGG, VMH, KEGG or MetaCyc, so a group may be only a fragment of its pathway.
Gene identifiers with a prefix, such as ppul:RO07_22650, appear to be sequence matches in KEGG and can belong to other species.

reaction | equation | compartment | EC | gene rule | PMID
rxn01734_c: Succinyl-CoA:citramalate CoA-transferase | Itaconate + Succinyl-CoA <-> Succinate + Itaconyl-CoA | cytosol | 2.8.3.20, 2.8.3.7 | ppul:RO07_22650 or sfk:KY5_1012 or boh:AKI39_05275 or sgb:WQO_06375 or rxy:Rxyl_2734 or ppul:RO07_21515 or bul:BW21_2401 | -
rxn02258_c: Succinyl-CoA:citramalate CoA-transferase | S-Citramalate + Succinyl-CoA <-> Succinate + L-Citramalyl-CoA | cytosol | 2.8.3.7 | sfk:KY5_1012 or boh:AKI39_05275 or sgb:WQO_06375 or rxy:Rxyl_2734 or rca:Rcas_0910 or ppul:RO07_21515 or bul:BW21_2401 | -
rxn01805_c: (3S)-Citramalyl-Coa Hydro-Lyase (Itaconyl-Coa-Forming) | L-Citramalyl-CoA <-> H2O + Itaconyl-CoA | cytosol | 4.2.1.56 | ppul:RO07_25455 or elq:Ga0102493_11612 | -
rxn30152_c: Itaconate--CoA ligase (ADP-forming) | ATP + CoA + Itaconate <-> ADP + Phosphate + Itaconyl-CoA | cytosol | 6.2.1.5 | ppul:RO07_04880 or ppul:RO07_04885 | -
rxn00177_c: (3S)-Citramalyl-Coa Pyruvate-Lyase (Acetyl-Coa-Forming) | L-Citramalyl-CoA <-> Pyruvate + Acetyl-CoA | cytosol | 4.1.3.24, 4.1.3.25 | ppul:RO07_22660 | -
rxn02625_c: L-threo-3-Methylaspartate ammonia-lyase | L-threo-3-Methylaspartate -> Mesaconate + NH3 | cytosol | 4.3.1.2 | ppul:RO07_15990 | -